Organism: Vibrio caribbeanicus ATCC BAA-2122. Proteins placed by automatic annotation (unreviewed entries).

Sub-pathway: D-fructose 6-phosphate from N-acetylneuraminate
Step 5 of 5: glucosamine-6-phosphate deaminase (EC 3.5.99.6). Genes: nagB (VIBC2010_07009, E3BJC9)
  alpha-D-glucosamine 6-phosphate + H2O = beta-D-fructose 6-phosphate + NH4(+) [RHEA:12172]

Pathway: N-acetylneuraminate degradation (amino-sugar metabolism) in Vibrio caribbeanicus ATCC BAA-2122.
